Organism: Spirodela polyrhiza
Source: MapMan bin assignment (PLAZA 5.0)

Genes assigned to this bin (1):
- Spipo11G0050200

MapMan bin: Chromatin organisation > post-translational histone modification > histone acetylation > NuA4 histone acetyltransferase complex > module shared with NuA4/SWR1 complexes > component ARP4
Identifier: 12.3.1.1.5.1
Parent bin: Chromatin organisation > post-translational histone modification > histone acetylation > NuA4 histone acetyltransferase complex > module shared with NuA4/SWR1 complexes
